phosphate acquisition

Organism: Phaseolus vulgaris
Source: CommonbeanCyc enzyme list, placed on PMN pathways by enzyme name (computationally predicted pathway/genome database)

Reactions in order:
1. a phosphate monoester + H2O => an alcohol + phosphate (EC 3.1.3.2; ACID-PHOSPHATASE-RXN)
   enzyme: acid phosphatase / phosphotransferase, encoded by Phvul.010G058800, Phvul.006G041100, Phvul.007G270800, Phvul.003G170632, Phvul.007G182400, Phvul.011G009166, Phvul.002G181300, Phvul.002G332000, Phvul.002G332100, Phvul.011G008800, Phvul.011G009232, Phvul.002G181500, Phvul.011G182400, Phvul.011G091000, Phvul.003G170566, Phvul.003G014000, Phvul.010G144200, Phvul.001G188900, Phvul.010G144600, Phvul.004G174200, Phvul.001G164000, Phvul.005G084900, Phvul.010G059000, Phvul.003G170500, Phvul.001G189000, Phvul.008G266300, Phvul.009G235600, Phvul.004G032300, Phvul.011G008700

Genes (29): Phvul.010G058800, Phvul.006G041100, Phvul.007G270800, Phvul.003G170632, Phvul.007G182400, Phvul.011G009166, Phvul.002G181300, Phvul.002G332000, Phvul.002G332100, Phvul.011G008800, Phvul.011G009232, Phvul.002G181500, Phvul.011G182400, Phvul.011G091000, Phvul.003G170566, Phvul.003G014000, Phvul.010G144200, Phvul.001G188900, Phvul.010G144600, Phvul.004G174200, Phvul.001G164000, Phvul.005G084900, Phvul.010G059000, Phvul.003G170500, Phvul.001G189000, Phvul.008G266300, Phvul.009G235600, Phvul.004G032300, Phvul.011G008700

Identifier: PWY-6348
Pathway class: Phosphorus Compound Metabolism
Evidence in the reference record: computational

Summary (from the reference record of this pathway):
General Background Plant growth and development requires macro and micronutrients, some of which are available only from external sources like the soil in which they grow. Phosphorous is one such essential macronutrient, it is usually absorbed and utilized by the plants in the form of phosphate (also known as inorganic phosphate, or Pi) [PMID 18713395]. Many soils are deficient in phosphate, leading to phosphate starvation for plants growing in them. Plants develop several strategies to overcome phosphate limitation, including morphological, biochemical and physiological responses to enhance the acquisition of this vital macronutrient. These combined responses enhance the chances of plants to survive the prospects of phosphate starvation. Due to continous leaching, ancient soils are known to become limited in the availability of phosphate. Once absorbed, the phosphate is utilized inside the cells at optimum cellular concentration for the various developmental and biochemical processes. Phosphate acquisition is a complicated process and has various modified routes. The phosphate homeostasis is maintained by acquisition, limited consumption and effective recycling, when the supply and demand is not equitable. The molecular basis for these strategies is being studied in a number of species [PMID 19168668]. The Gulf Ryegrass is an ideal model plant as it hyperaccumulates phosphate utilizing multiple acquisition and mobilization systems under varying phosphate regimes [PMID 1882180]. In some plants the chief enzymes that partcipate in the transport and recycling of phosphate are developmentally regulated [PMID 12021284]. About This Pathway The Purple Acid Phosphatases (PAP's) are said to play a role in phosphate salvaging when cells are depleted or starved of phosphate and under oxidative stress. Thus PAP's are crucial for the cellular metabolism and energy transduction processes. PAP's have also been isolated from mammalian and fungal sources, although the physiological function of these enzymes has yet to be established [PMID 10510276]. Genes encoding such enzymes are also present in some bacteria, including cyanobacteria, but their role is not clear. It has been suggested that they prevent damage caused by generated by invaded host cells (mycobacteria) or by the light-harvesting complex (cyanobacteria) [PMID 11024303]. However, the enzyme of Burkholderia cenocepacia J2315 is induced by lack of phosphate and excreted from the cell, suggesting it may be involved in phosphate acquisition [PMID 19376213]. The PAP enzymes may exist in two forms: the inactive purple form, where the redox-active iron is in the ferric state, and the active pink form, where the iron is reduced to the ferrous state.The PAP's are expressed in a tissue specific manner and often exist as isozymes [PMID 16244908, 15375722]. The isozymes exhibit variation in molecular structure, substrate specficity and localization. Some PAP's, such as alkaline peroxidase / purple acid phosphatase from Solanum lycopersicum, are multifunctional enzymes that have both a purple acid phosphatase and an alkaline peroxidase function. These enzymes are hypothesized to function in the production of reactive oxygen species (ROS) [PMID 12473124]. The phosphatase and oxygen radical-generating activities of PAP's are functionally independent, similar to those of mammalian PAP [PMID 11890682].
